# Protein homeostasis > proteolysis > metallopeptidase activities > aminopeptidase activities > M24-class methionyl aminopeptidase (MAP1)

Organism: Tarenaya hassleriana
Source: MapMan bin assignment (PLAZA 5.0)

Genes assigned to this bin (3):
- THA.LOC104819841
- THA.LOC104824038
- THA.LOC104802454

Identifier: 19.4.5.6.1
Parent bin: Protein homeostasis > proteolysis > metallopeptidase activities > aminopeptidase activities
